Organism: Cylindrospermum stagnale PCC 7417. Proteins placed by automatic annotation (unreviewed entries).

Member: 6-carboxytetrahydropterin synthase (EC 4.1.2.50). Genes: Cylst_0420 (K9WTA5)
  7,8-dihydroneopterin 3'-triphosphate + H2O = 6-carboxy-5,6,7,8-tetrahydropterin + triphosphate + acetaldehyde + 2 H(+) [RHEA:27966]
Member: 7-carboxy-7-deazaguanine synthase (EC 4.3.99.3). Genes: queE (Cylst_2988, K9WZC0)
  6-carboxy-5,6,7,8-tetrahydropterin + H(+) = 7-carboxy-7-carbaguanine + NH4(+) [RHEA:27974]
Member: 7-cyano-7-deazaguanine synthase (EC 6.3.4.20). Genes: queC (Cylst_2797, K9WZQ1)
  7-carboxy-7-carbaguanine + NH4(+) + 2 ATP = 7-cyano-7-carbaguanine + 2 AMP + 2 diphosphate + 2 H(+) [RHEA:27982]

Pathway: 7-cyano-7-deazaguanine biosynthesis (purine metabolism) in Cylindrospermum stagnale PCC 7417.
